Organism: Zea mays ver5

Inferred computationally, by protein orthology, from the curated rice pathway; names of forms and residue numbers follow that pathway's proteins.

Steps (the source gives no order; links and order are inferred where one step's product is used by another):

1. Expression of PhyB under long day photoperiod
Outputs: Homologues of PfrB
Compartment: nucleoplasm
Activated by: Long day Photoperiod
Where:
  Homologues of PfrB = any of Zm00001eb014850, Zm00001eb396030
Leads to: step 2, step 5

2. Expression of Hd1 under long day photoperiod
Outputs: Zm00001eb380460
Compartment: nucleoplasm
Activated by: Homologues of Phosphorylated PRR37
Inhibitors (-): Homologues of PfrB | HDR1:OSK4 | Homologues of COP1 | Hd1:Ghd7
Where:
  HDR1:OSK4 = complex of Zm00001eb257680, Zm00001eb013270
  Homologues of COP1 = any of Zm00001eb193380, Zm00001eb256270
  Homologues of Phosphorylated PRR37 = any of phospho-Zm00001eb112080, phospho-Zm00001eb331630
  phospho-Zm00001eb112080: with phosphorylated residue
  phospho-Zm00001eb331630: with phosphorylated residue
  Hd1:Ghd7 = complex of Zm00001eb418700, Zm00001eb380460
Leads to: step 3, step 4

3. Expression of Hd3a under long day photoperiod
Outputs: Zm00001eb271180
Compartment: nucleoplasm
Activated by: Homologues of DTH2 | Zm00001eb005380
Inhibitors (-): Zm00001eb380460 | Zm00001eb058320
Where:
  Homologues of DTH2 = any of Zm00001eb189080, Zm00001eb253150
Leads to: step 9

4. Formation of OsHAPL1:DTH8:Hd1 regulatory complex
Zm00001eb172020 + Zm00001eb380460 + Zm00001eb291470 => OsHAPL1:DTH8:Hd1
Compartment: nucleoplasm
Where:
  OsHAPL1:DTH8:Hd1 = complex of Zm00001eb172020, Zm00001eb380460, Zm00001eb291470

5. Expression of COL13
Outputs: Zm00001eb110960
Compartment: nucleoplasm
Activated by: Homologues of PfrB

6. Formation of Ehd1 and TRX1 complex
Homologues of Ehd3 + Zm00001eb308480 => Ehd3:Trx1
Compartment: nucleoplasm
Where:
  Homologues of Ehd3 = any of Zm00001eb260200, Zm00001eb174450
  Ehd3:Trx1 = complex of Homologues of Ehd3, Zm00001eb308480
Leads to: step 7

7. Expression of Ghd7 under long day photoperiod
Outputs: Zm00001eb418700
Compartment: nucleoplasm
Activated by: Hd1:Ghd7
Inhibitors (-): Ehd3:Trx1
Leads to: step 8

8. Expression of RFT1 under long day photoperiod
Outputs: Zm00001eb271180
Compartment: nucleoplasm
Activated by: Homologues of SDG724
Inhibitors (-): Zm00001eb418700 | Zm00001eb403060
Where:
  Homologues of SDG724 = any of Zm00001eb097830, Zm00001eb309540
Leads to: step 9

9. Expression of MADS15 under long day photoperiod
Outputs: Zm00001eb298680
Compartment: nucleoplasm
Activated by: Zm00001eb271180

10. Expression of MADS50 under long day photoperoid
Outputs: Homologues of MADS50
Compartment: nucleoplasm
Activated by: Homologues of LFY
Where:
  Homologues of MADS50 = any of Zm00001eb001670, Zm00001eb403750
  Homologues of LFY = any of Zm00001eb430240, Zm00001eb071990
Leads to: step 11

11. Expression of LFL1 under long day photoperiod
Outputs: Zm00001eb361390
Compartment: nucleoplasm
Activated by: Zm00001eb393670
Inhibitors (-): Homologues of MADS50 | EMF2B:VIL2
Where:
  EMF2B:VIL2 = complex of Ghost homologue of EMF2B, Homologues of VIL2
  Homologues of VIL2 = any of Zm00001eb410700, Zm00001eb137870

12. Expression of MADS14 under long day photoperiod
Outputs: Homologues of MADS14
Compartment: nucleoplasm
Where:
  Homologues of MADS14 = any of Zm00001eb214750, Zm00001eb057540

13. Expression of GI
Outputs: Homologues of OsGI
Compartment: nucleoplasm
Activated by: Homologues of HDT701
Where:
  Homologues of OsGI = any of Zm00001eb337600, Zm00001eb122110
  Homologues of HDT701 = any of Zm00001eb294030, Zm00001eb356490
Follows, from another pathway: Circadian rhythm

14. Expression of IDS1
Outputs: Zm00001eb062460
Compartment: nucleoplasm
Inhibitors (-): Homologues of HDT701

15. Formation of WDR5 and TRX1 complex
Zm00001eb308480 + Zm00001eb055840 => WDR5:Trx1
Compartment: nucleoplasm
Where:
  WDR5:Trx1 = complex of Zm00001eb308480, Zm00001eb055840

Members (41): Zm00001eb001670, Zm00001eb005380, Zm00001eb013270, Zm00001eb014850, Zm00001eb055840, Zm00001eb057540, Zm00001eb058320, Zm00001eb062460, Zm00001eb071990, Zm00001eb097830, Zm00001eb110960, Zm00001eb112080, Zm00001eb122110, Zm00001eb137870, Zm00001eb172020, Zm00001eb174450, Zm00001eb189080, Zm00001eb193380, Zm00001eb214750, Zm00001eb253150, Zm00001eb256270, Zm00001eb257680, Zm00001eb260200, Zm00001eb271180, Zm00001eb291470, Zm00001eb294030, Zm00001eb298680, Zm00001eb308480, Zm00001eb309540, Zm00001eb331630, Zm00001eb337600, Zm00001eb356490, Zm00001eb361390, Zm00001eb380460, Zm00001eb393670, Zm00001eb396030, Zm00001eb403060, Zm00001eb403750, Zm00001eb410700, Zm00001eb418700, Zm00001eb430240

Pathway: Long day regulated expression of florigens
Plant Reactome R-ZMY-8934036; GO: inflorescence development (GO:0010229)

Parent pathway: Inflorescence development